Organism: Thellungiella parvula
Source: TparvulaCyc enzyme list, placed on PMN pathways by enzyme name (computationally predicted pathway/genome database)

Reactions in order:
1. H+ + antheraxanthin + L-ascorbate => zeaxanthin + dehydroascorbate + H2O (EC 1.10.99.3)
   enzyme: violaxanthin de-epoxidase, encoded by TP4G00950, TP1G07210
   follows step 2
2. zeaxanthin + 2 reduced ferredoxin [iron-sulfur] cluster + 2 H+ + dioxygen => antheraxanthin + 2 oxidized ferredoxin [iron-sulfur] cluster + H2O (EC 1.14.13.90)
   enzyme: zeaxanthin epoxidase, encoded by TP4G00690, TP2G29640
3. H+ + violaxanthin + L-ascorbate => antheraxanthin + dehydroascorbate + H2O (EC 1.10.99.3)
   enzyme: violaxanthin de-epoxidase, encoded by TP4G00950, TP1G07210
   follows step 4
4. antheraxanthin + 2 reduced ferredoxin [iron-sulfur] cluster + 2 H+ + dioxygen => violaxanthin + 2 oxidized ferredoxin [iron-sulfur] cluster + H2O (EC 1.14.13.90)
   enzyme: antheraxanthin epoxidase, encoded by TP4G00690, TP2G29640
   follows step 2

Genes (4): TP4G00950, TP1G07210, TP4G00690, TP2G29640

This is the pathway violaxanthin, antheraxanthin and zeaxanthin interconversion

Identifier: PWY-5945
Synonyms: xanthophyll cycle; VAZ cycle; violaxanthin, antheraxanthin and zeaxanthin cycle
Pathway class: C40 Carotenoid Biosynthesis; Metabolite Interconversion
Part of: superpathway of carotenoid biosynthesis in plants
Evidence in the reference record: computational, experimental
References: PMID 12237386

Summary (from the reference record of this pathway):
General information: Carotenoids with cyclic ends are integral constituents of plants, algae and cyanobacteria photosynthetic reaction centers. Animals, including humans, cannot synthesize carotenoids, although they are an essential source of retinoids and vitamin A. These isoprenoids pigments are lipid-soluble and are involved in a variety of functions including: protection against photooxidative stress through energy-dissipation of excess light absorbed by the antenna pigments; light-harvest for photosynthesis; the prominent lutein, as well as zeaxanthin, are involved in the reduction of cataract and macular degeneration; others are exploited as coloring agents in flowers and fruits to attract pollinators (and in industry as food colorant) and agents of seed dispersal; finally they are precursors for the plant growth hormone abscisic acid and vitamin A (for a succinct review of the applications of carotenoids, see [PMID 15012246]). Carotenoids are C40 isoprenoids which consist of eight isoprene units and can be divided in two major groups: carotene and xanthophylls. Carotenes are linear or cyclized hydrocarbons such as lycopene, α-carotene and β-carotene. Xanthophylls are oxygenated derivatives (epoxy, keto or hydroxyl groups) of carotenes; for example: lutein, zeaxanthin. The carotenoid composition varies from species to species; the concentration and composition of xanthophylls are affected by light intensity and the accumulation of specific carotenoids in fruit and flower chromoplasts is a highly, developmentally regulated process [PMID 12232210, 8485401]. Important carotenoids variations are observed during fruit ripening (for review, see [PMID 10205893]). Higher plant chloroplasts typically accumulate lutein, β-carotene, violaxanthin and neoxanthin in the thylakoid membrane-bound photosystems [PMID 1885603]. β-Carotene is generally found in the reaction center where it plays a critical photoprotective role by quenching triplet chlorophyll and singlet oxygen, and can undergo rapid degradation during photooxidation. Adjacent to the reaction centers, in the core complex proteins, β-carotene and lutein can be found [PMID 1885603, 8444169]. Finally, the surrounding antenna complexes contain xanthophylls (lutein, violaxanthin and neoxanthin) [PMID 1885603, 8444169]. In the chromoplasts of ripening fruits and flower petals, and in the chloroplasts of senescing leaves, the carotenoids are found in membranes or in oil bodies or other structures within the stroma. This pathway: The epoxidation reaction of the xanthophyll cycle consists of the conversion of zeaxanthin to antheraxanthin and violaxanthin and is carried out by the zeaxanthin epoxidase. The isolated cDNA for this enzyme from tobacco was used to identify potential epoxidases of other plants. It has been demonstrated that in Arabidopsis plants defective in osmotic stress-regulated gene induction the LOS6/ABA1 gene encodes a zeaxanthin epoxidase that functions in ABA biosynthesis [PMID 11779861].
